Lipoic acid metabolism - Hydrogenophaga crocea
KEGG pathway hcz00785
Organism: Hydrogenophaga crocea (Prokaryotes > Bacteria > Betaproteobacteria > Hydrogenophaga)
Genes are placed on KEGG's reference pathway by orthology. The organism may not use every step.
Class: Metabolism > Metabolism of cofactors and vitamins

## Pyruvate oxidation, pyruvate => acetyl-CoA (module M00307, complete in this genome)
1) Pyruvate + Thiamin diphosphate => 2-(alpha-Hydroxyethyl)thiamine diphosphate. Pyruvate + Thiamin diphosphate <=> 2-(alpha-Hydroxyethyl)thiamine diphosphate + CO2 (R00014, EC 1.2.4.1). Catalysed by pyruvate dehydrogenase E1 component: aceE (G9Q37_08745), mdeB (G9Q37_19310).
2) 2-(alpha-Hydroxyethyl)thiamine diphosphate + Enzyme N6-(lipoyl)lysine <=> [Dihydrolipoyllysine-residue acetyltransferase] S-acetyldihydrolipoyllysine + Thiamin diphosphate (R03270, EC 1.2.4.1). Catalysed by pyruvate dehydrogenase E1 component: aceE, mdeB.
3) [Dihydrolipoyllysine-residue acetyltransferase] S-acetyldihydrolipoyllysine => Acetyl-CoA + Enzyme N6-(dihydrolipoyl)lysine. Acetyl-CoA + Enzyme N6-(dihydrolipoyl)lysine <=> CoA + [Dihydrolipoyllysine-residue acetyltransferase] S-acetyldihydrolipoyllysine (R02569, EC 2.3.1.12). Catalysed by pyruvate dehydrogenase E2 component (dihydrolipoyllysine-residue acetyltransferase): aceF (G9Q37_08740).
- Alternative to steps 1-3: Pyruvate => Acetyl-CoA. Pyruvate + CoA + NAD+ <=> Acetyl-CoA + CO2 + NADH + H+ (R00209, EC 1.2.1.104). Catalysed by pyruvate dehydrogenase E1 component: aceE, mdeB; dihydrolipoyl dehydrogenase: lpdA (G9Q37_08685), lpdA (G9Q37_08735); pyruvate dehydrogenase E2 component (dihydrolipoyllysine-residue acetyltransferase): aceF.
4) Enzyme N6-(dihydrolipoyl)lysine <=> Enzyme N6-(lipoyl)lysine. Enzyme N6-(dihydrolipoyl)lysine + NAD+ <=> Enzyme N6-(lipoyl)lysine + NADH + H+ (R07618, EC 1.8.1.4). Catalysed by dihydrolipoyl dehydrogenase: lpdA.

## Lipoic acid biosynthesis, plants and bacteria, octanoyl-ACP => dihydrolipoyl-E2/H (module M00881, complete in this genome)
1) Octanoyl-[acp] => [Lipoyl-carrier protein E2]-N6-octanoyl-L-lysine. Octanoyl-[acp] + Lipoyl-carrier protein E2 <=> [Lipoyl-carrier protein E2]-N6-octanoyl-L-lysine + Acyl-carrier protein (R12427, EC 2.3.1.181). Catalysed by lipoyl(octanoyl) transferase: lipB (G9Q37_15990).
2) [Lipoyl-carrier protein E2]-N6-octanoyl-L-lysine => Enzyme N6-(dihydrolipoyl)lysine. [Lipoyl-carrier protein E2]-N6-octanoyl-L-lysine + [Fe-S] cluster scaffold protein carrying a [4Fe-4S]2+ cluster + 2 S-Adenosyl-L-methionine + 2 Reduced [2Fe-2S] ferredoxin + 8 H+ <=> Enzyme N6-(dihydrolipoyl)lysine + [Fe-S] cluster scaffold protein + 2 Hydrogen sulfide + 4 Fe2+ + 2 L-Methionine + 2 5'-Deoxyadenosine + 2 Oxidized [2Fe-2S] ferredoxin (R12423, EC 2.8.1.8). Catalysed by lipoyl synthase: lipA (G9Q37_15995).
3) From the substrate of step 1: Octanoyl-[acp] => [Glycine cleavage system H]-N6-octanoyl-L-lysine. Octanoyl-[acp] + Glycine cleavage system H <=> [Glycine cleavage system H]-N6-octanoyl-L-lysine + Acyl-carrier protein (R12428, EC 2.3.1.181). Catalysed by lipoyl(octanoyl) transferase: lipB.
4) [Glycine cleavage system H]-N6-octanoyl-L-lysine => Dihydrolipoylprotein. [Glycine cleavage system H]-N6-octanoyl-L-lysine + [Fe-S] cluster scaffold protein carrying a [4Fe-4S]2+ cluster + 2 S-Adenosyl-L-methionine + 2 Reduced [2Fe-2S] ferredoxin + 8 H+ <=> Dihydrolipoylprotein + [Fe-S] cluster scaffold protein + 2 Hydrogen sulfide + 4 Fe2+ + 2 L-Methionine + 2 5'-Deoxyadenosine + 2 Oxidized [2Fe-2S] ferredoxin (R12424, EC 2.8.1.8). Catalysed by lipoyl synthase: lipA.

## Glycine cleavage system (module M00621, complete in this genome)
1) Glycine + Lipoylprotein <=> [Protein]-S8-aminomethyldihydrolipoyllysine + CO2 (R03425, EC 1.4.4.2). Catalysed by glycine cleavage system P protein (glycine dehydrogenase): gcvP (G9Q37_04110).
2) [Protein]-S8-aminomethyldihydrolipoyllysine + Tetrahydrofolate <=> Dihydrolipoylprotein + 5,10-Methylenetetrahydrofolate + Ammonia (R04125, EC 2.1.2.10). Catalysed by glycine cleavage system T protein (aminomethyltransferase): gcvT (G9Q37_04120).
3) Dihydrolipoylprotein <=> Lipoylprotein. Dihydrolipoylprotein + NAD+ <=> Lipoylprotein + NADH + H+ (R03815, EC 1.8.1.4). Catalysed by dihydrolipoyl dehydrogenase: lpdA.
4) From the substrate of step 2: Glycine + Tetrahydrofolate => Ammonia + 5,10-Methylenetetrahydrofolate. Glycine + Tetrahydrofolate + NAD+ <=> 5,10-Methylenetetrahydrofolate + Ammonia + CO2 + NADH + H+ (R01221, EC 1.4.1.27). Catalysed by glycine cleavage system P protein (glycine dehydrogenase): gcvP; dihydrolipoyl dehydrogenase: lpdA; glycine cleavage system T protein (aminomethyltransferase): gcvT; glycine cleavage system H protein: gcvH (G9Q37_04115).

## Further reactions
- 2-Oxoglutarate + Thiamin diphosphate => 3-Carboxy-1-hydroxypropyl-ThPP. 2-Oxoglutarate + Thiamin diphosphate <=> 3-Carboxy-1-hydroxypropyl-ThPP + CO2 (R00621, EC 1.2.4.2). Catalysed by 2-oxoglutarate dehydrogenase E1 component: G9Q37_08695.
- 3-Carboxy-1-hydroxypropyl-ThPP + Enzyme N6-(lipoyl)lysine <=> [Dihydrolipoyllysine-residue succinyltransferase] S-succinyldihydrolipoyllysine + Thiamin diphosphate (R03316, EC 1.2.4.2). Catalysed by 2-oxoglutarate dehydrogenase E1 component: G9Q37_08695.
- [Dihydrolipoyllysine-residue succinyltransferase] S-glutaryldihydrolipoyllysine => Enzyme N6-(dihydrolipoyl)lysine + Glutaryl-CoA. Glutaryl-CoA + Enzyme N6-(dihydrolipoyl)lysine <=> CoA + [Dihydrolipoyllysine-residue succinyltransferase] S-glutaryldihydrolipoyllysine (R02571, EC 2.3.1.61). Catalysed by 2-oxoglutarate dehydrogenase E2 component (dihydrolipoamide succinyltransferase): odhB (G9Q37_08690).
- [Dihydrolipoyllysine-residue succinyltransferase] S-succinyldihydrolipoyllysine => Succinyl-CoA + Enzyme N6-(dihydrolipoyl)lysine. Succinyl-CoA + Enzyme N6-(dihydrolipoyl)lysine <=> CoA + [Dihydrolipoyllysine-residue succinyltransferase] S-succinyldihydrolipoyllysine (R02570, EC 2.3.1.61). Catalysed by 2-oxoglutarate dehydrogenase E2 component (dihydrolipoamide succinyltransferase): odhB.

## Modules complete in this genome
- Glycine cleavage system (M00621)
- Pyruvate oxidation, pyruvate => acetyl-CoA (M00307)
- Lipoic acid biosynthesis, plants and bacteria, octanoyl-ACP => dihydrolipoyl-E2/H (M00881)
